Lysine degradation in unclassified Roseburia (metagenomic species pangenome msp_0094)
Subsystem of Gut microbiome atlas model msp_0094, a genome-scale metabolic model of unclassified Roseburia (metagenomic species pangenome msp_0094). It holds 5 reactions.
The model file names no subsystems; reactions are grouped by the subsystem or pathway that their identifiers have in BiGG, VMH, KEGG or MetaCyc, so a group may be only a fragment of its pathway.

1. L-Lysine carboxy-lyase (rxn00322), EC 4.1.1.18
   L-Lysine + H+ → CO2 + Cadaverine  (cytosol)

2. L-3-Aminobutyryl-CoA ammonia-lyase (rxn02170), EC 4.3.1.14
   L-3-Aminobutyryl-CoA → NH3 + Crotonyl-CoA  (cytosol)

3. 4-Trimethylammoniobutanal:NAD+ 1-oxidoreductase (rxn02350), EC 1.2.1.3, 1.2.1.47
   H2O + NAD + 4-Trimethylammoniobutanal → NADH + 2 H+ + gamma-butyrobetaine  (cytosol)

4. 5,10-Methylenetetrahydrofolate:glycine hydroxymethyltransferase (rxn02351), EC 2.1.2.1, 4.1.2.-
   Glycine + 4-Trimethylammoniobutanal ⇌ 3-Hydroxy-N6,N6,N6-trimethyl-L-lysine  (cytosol)

5. D-Lysine:2-oxocarboxylate aminotransferase (rxn11968), EC 2.6.1.21
   D-Lysine + 2-Oxo acid ⇌ H+ + 2-Oxo-6-aminocaproate + D-Amino acid  (cytosol)